L-threonine biosynthesis in Aspergillus phoenicis ATCC 13157

Class: Amino-acid biosynthesis. Proteins placed by automatic annotation (unreviewed entries).

Sub-pathway: L-threonine from L-aspartate
Step 3 of 5: homoserine dehydrogenase (EC 1.1.1.3). Genes: M752DRAFT_334842 (A0A370PP86)
  L-homoserine + NADP(+) = L-aspartate 4-semialdehyde + NADPH + H(+) [RHEA:15761]
Step 4 of 5: homoserine kinase (EC 2.7.1.39). Genes: M752DRAFT_337854 (A0A370PD30)
  L-homoserine + ATP = O-phospho-L-homoserine + ADP + H(+) [RHEA:13985]
Step 5 of 5: threonine synthase (EC 4.2.3.1). Genes: M752DRAFT_257421 (A0A370P8K1)
  O-phospho-L-homoserine + H2O = L-threonine + phosphate [RHEA:10840]
